# RNA biosynthesis > organelle machinery > RNA polymerase activities > plastid-encoded RNA polymerase (PEP) complex > regulatory co-factor components > component TAC17

Organism: Daucus carota
Source: MapMan bin assignment (PLAZA 5.0)

Genes assigned to this bin (2):
- DCAR_024946
- DCAR_021356

Identifier: 15.6.1.2.3.7
Parent bin: RNA biosynthesis > organelle machinery > RNA polymerase activities > plastid-encoded RNA polymerase (PEP) complex > regulatory co-factor components
